UTP and CTP dephosphorylation II

Organism: Theobroma cacao
Source: CocoaCyc enzyme list, placed on PMN pathways by enzyme name (computationally predicted pathway/genome database)

Reactions in order:
1. ATP + UTP + L-glutamine + H2O => 2 H+ + ADP + phosphate + CTP + L-glutamate (EC 6.3.4.2; CTPSYN-RXN)
   enzyme: CTP synthetase, encoded by Thecc.02G000200, Thecc.07G192400, Thecc.01G310100
2. 2 H2O + CTP => 2 H+ + 2 phosphate + CMP (EC 3.6.1.5; RXN-12200)
   no enzyme is linked to this step in the database
3. 2 H2O + UTP => 2 H+ + 2 phosphate + UMP (EC 3.6.1.5; RXN-12199)
   no enzyme is linked to this step in the database

Genes (3): Thecc.02G000200, Thecc.07G192400, Thecc.01G310100

Identifier: PWY-7177
Synonyms: pyrimidine nucleotides dephosphorylation
Pathway class: UTP and CTP Dephosphorylation
Evidence in the reference record: computational

Summary (from the reference record of this pathway):
The key enzyme of this pathway is apyrase (EC 3.6.1.5, apyrase). Apyrases are active against both di- and triphosphate nucleotides (NDPs and NTPs) and hydrolyze NTPs to nucleotide monophosphates (NMPs) in two distinct successive phosphate-releasing steps, with NDPs as intermediates. They are widely distributed in eukaryotic cells from yeast [PMID 10409709] to mammals [PMID 9556635], but similar enzymes have also been reported in bacteria [PMID 15576788]. They differ from ATPases, which specifically hydrolyze ATP, by hydrolyzing both ATP and ADP (although the relative rates of ATP and ADP hydrolysis differ depending on the species) [PMID 8611638]. Apyrases can be divided into ecto-apyrases, in which the catalytic domain is outside the cell [PMID 7721538], and endo-apyrases, with the catalytic site inside the cell [PMID 8611638]. Ecto-apyrases participate in neurotransmission, blood platelet aggregation, and pressure regulation. Endo-apyrases are involved in protein glycosylation and sugar level control and in regulation of membrane integrity. Apyrases are well studied in lower [PMID 8703025, 10409709, 12686557] and higher eukaryotes [PMID 9364474, 11985621, 15122917, 16752921], and less so in plants [PMID 8579614, 17434987]. They appear to be absent from bacteria and archaea. Apyrases are involved in many functions, and the pathway may be utilized in different capacities depending on specific cases. One case that has been studied involves protein and lipid glycosylation within the Golgi apparatus. NDP-sugars are synthesized in the cytosol and translocated into the Golgi lumen via specific membrane carriers. After transfer of sugar residues to proteins and lipids by galactosyltransferases, the resulting NDPs is likely hydrolyzed by the apyrases to NMPs. In this way, the NDPs, which are highly inhibitory to galactosyltransferases, do not accumulate in the lumen of the Golgi apparatus. The NMPs then exit the Golgi lumen by exchange with new cytosolic NDP-sugars via an anti-porter [PMID 9204706, 10409709].
